CSI1
Organism: Arabidopsis thaliana
Protein name: Protein CELLULOSE SYNTHASE INTERACTIVE 1

Ligands in cell-cell communication lists:
1. GH9B5: listed by PlantPhoneDB; from STRING
2. POM1: listed by PlantPhoneDB; from STRING